Organism: Tarenaya hassleriana
Source: PlantRegMap (part 1 of 2)
Method: promoter scan with the factor's binding motif, no further support

Genes with the motif in their promoter (2648):
LOC104798337, LOC104798347, LOC104798352, LOC104798356, LOC104798358, LOC104798365, LOC104798371, LOC104798428, LOC104798441, LOC104798451, LOC104798452, LOC104798459, LOC104798469, LOC104798485, LOC104798487, LOC104798514, LOC104798516, LOC104798526, LOC104798535, LOC104798536, LOC104798567, LOC104798582, LOC104798589, LOC104798619, LOC104798636,
LOC104798638, LOC104798663, LOC104798668, LOC104798669, LOC104798681, LOC104798682, LOC104798685, LOC104798687, LOC104798691, LOC104798694, LOC104798696, LOC104798699, LOC104798713, LOC104798716, LOC104798717, LOC104798740, LOC104798752, LOC104798755, LOC104798783, LOC104798785, LOC104798793, LOC104798799, LOC104798820, LOC104798828, LOC104798837,
LOC104798840, LOC104798856, LOC104798861, LOC104798864, LOC104798866, LOC104798870, LOC104798871, LOC104798879, LOC104798883, LOC104798886, LOC104798887, LOC104798891, LOC104798918, LOC104798932, LOC104798939, LOC104798940, LOC104798941, LOC104798961, LOC104798992, LOC104798993, LOC104799007, LOC104799026, LOC104799035, LOC104799038, LOC104799049,
LOC104799069, LOC104799099, LOC104799102, LOC104799103, LOC104799127, LOC104799134, LOC104799144, LOC104799164, LOC104799179, LOC104799186, LOC104799187, LOC104799189, LOC104799228, LOC104799251, LOC104799257, LOC104799320, LOC104799323, LOC104799340, LOC104799354, LOC104799357, LOC104799418, LOC104799429, LOC104799430, LOC104799432, LOC104799460,
LOC104799464, LOC104799467, LOC104799475, LOC104799479, LOC104799498, LOC104799510, LOC104799523, LOC104799524, LOC104799574, LOC104799576, LOC104799588, LOC104799610, LOC104799621, LOC104799627, LOC104799633, LOC104799634, LOC104799647, LOC104799657, LOC104799670, LOC104799681, LOC104799689, LOC104799700, LOC104799704, LOC104799706, LOC104799721,
LOC104799727, LOC104799734, LOC104799735, LOC104799764, LOC104799770, LOC104799777, LOC104799785, LOC104799788, LOC104799813, LOC104799825, LOC104799828, LOC104799833, LOC104799853, LOC104799861, LOC104799862, LOC104799874, LOC104799878, LOC104799881, LOC104799895, LOC104799900, LOC104799913, LOC104799924, LOC104799941, LOC104799942, LOC104799983,
LOC104799990, LOC104799996, LOC104800004, LOC104800020, LOC104800025, LOC104800026, LOC104800043, LOC104800047, LOC104800053, LOC104800058, LOC104800060, LOC104800081, LOC104800083, LOC104800095, LOC104800108, LOC104800118, LOC104800122, LOC104800129, LOC104800133, LOC104800134, LOC104800147, LOC104800169, LOC104800170, LOC104800187, LOC104800209,
LOC104800220, LOC104800252, LOC104800268, LOC104800270, LOC104800274, LOC104800297, LOC104800302, LOC104800315, LOC104800329, LOC104800340, LOC104800376, LOC104800383, LOC104800385, LOC104800388, LOC104800401, LOC104800403, LOC104800415, LOC104800430, LOC104800433, LOC104800441, LOC104800461, LOC104800472, LOC104800473, LOC104800481, LOC104800505,
LOC104800509, LOC104800525, LOC104800549, LOC104800550, LOC104800557, LOC104800579, LOC104800582, LOC104800624, LOC104800625, LOC104800687, LOC104800689, LOC104800691, LOC104800705, LOC104800727, LOC104800732, LOC104800752, LOC104800772, LOC104800779, LOC104800808, LOC104800818, LOC104800830, LOC104800837, LOC104800871, LOC104800906, LOC104800907,
LOC104800929, LOC104800957, LOC104800987, LOC104801027, LOC104801043, LOC104801061, LOC104801065, LOC104801075, LOC104801077, LOC104801083, LOC104801105, LOC104801117, LOC104801129, LOC104801154, LOC104801163, LOC104801167, LOC104801180, LOC104801187, LOC104801210, LOC104801231, LOC104801235, LOC104801243, LOC104801246, LOC104801249, LOC104801250,
LOC104801254, LOC104801259, LOC104801274, LOC104801278, LOC104801295, LOC104801321, LOC104801322, LOC104801349, LOC104801354, LOC104801355, LOC104801413, LOC104801421, LOC104801422, LOC104801441, LOC104801442, LOC104801446, LOC104801469, LOC104801481, LOC104801521, LOC104801523, LOC104801526, LOC104801559, LOC104801562, LOC104801575, LOC104801576,
LOC104801586, LOC104801589, LOC104801599, LOC104801611, LOC104801613, LOC104801653, LOC104801683, LOC104801686, LOC104801687, LOC104801696, LOC104801709, LOC104801726, LOC104801793, LOC104801809, LOC104801814, LOC104801823, LOC104801824, LOC104801850, LOC104801866, LOC104801873, LOC104801875, LOC104801889, LOC104801908, LOC104801929, LOC104801934,
LOC104801958, LOC104801980, LOC104801983, LOC104801984, LOC104801995, LOC104801999, LOC104802017, LOC104802019, LOC104802045, LOC104802065, LOC104802068, LOC104802071, LOC104802083, LOC104802096, LOC104802097, LOC104802099, LOC104802102, LOC104802108, LOC104802130, LOC104802137, LOC104802138, LOC104802148, LOC104802151, LOC104802157, LOC104802174,
LOC104802176, LOC104802180, LOC104802193, LOC104802200, LOC104802202, LOC104802209, LOC104802212, LOC104802213, LOC104802216, LOC104802228, LOC104802233, LOC104802244, LOC104802245, LOC104802266, LOC104802276, LOC104802288, LOC104802306, LOC104802308, LOC104802338, LOC104802342, LOC104802366, LOC104802394, LOC104802398, LOC104802427, LOC104802451,
LOC104802452, LOC104802457, LOC104802478, LOC104802488, LOC104802506, LOC104802544, LOC104802550, LOC104802552, LOC104802559, LOC104802567, LOC104802568, LOC104802572, LOC104802573, LOC104802577, LOC104802589, LOC104802600, LOC104802606, LOC104802607, LOC104802615, LOC104802617, LOC104802629, LOC104802630, LOC104802638, LOC104802642, LOC104802664,
LOC104802671, LOC104802700, LOC104802714, LOC104802716, LOC104802731, LOC104802734, LOC104802735, LOC104802744, LOC104802750, LOC104802756, LOC104802796, LOC104802803, LOC104802827, LOC104802829, LOC104802850, LOC104802867, LOC104802883, LOC104802891, LOC104802895, LOC104802901, LOC104802919, LOC104802925, LOC104802956, LOC104802960, LOC104802966,
LOC104802973, LOC104802988, LOC104802993, LOC104803002, LOC104803031, LOC104803050, LOC104803054, LOC104803060, LOC104803062, LOC104803067, LOC104803074, LOC104803077, LOC104803081, LOC104803085, LOC104803093, LOC104803111, LOC104803115, LOC104803135, LOC104803157, LOC104803159, LOC104803169, LOC104803185, LOC104803186, LOC104803189, LOC104803191,
LOC104803203, LOC104803226, LOC104803230, LOC104803233, LOC104803237, LOC104803238, LOC104803244, LOC104803256, LOC104803280, LOC104803288, LOC104803314, LOC104803337, LOC104803340, LOC104803392, LOC104803406, LOC104803407, LOC104803413, LOC104803416, LOC104803418, LOC104803421, LOC104803422, LOC104803427, LOC104803452, LOC104803464, LOC104803465,
LOC104803466, LOC104803487, LOC104803501, LOC104803506, LOC104803509, LOC104803514, LOC104803546, LOC104803553, LOC104803555, LOC104803570, LOC104803592, LOC104803620, LOC104803669, LOC104803693, LOC104803708, LOC104803734, LOC104803748, LOC104803762, LOC104803861, LOC104803891, LOC104803894, LOC104803896, LOC104803905, LOC104803923, LOC104803961,
LOC104803967, LOC104803974, LOC104803986, LOC104804015, LOC104804038, LOC104804039, LOC104804044, LOC104804047, LOC104804052, LOC104804053, LOC104804058, LOC104804061, LOC104804075, LOC104804077, LOC104804110, LOC104804115, LOC104804121, LOC104804133, LOC104804137, LOC104804141, LOC104804157, LOC104804180, LOC104804195, LOC104804215, LOC104804216,
LOC104804221, LOC104804234, LOC104804243, LOC104804246, LOC104804253, LOC104804267, LOC104804296, LOC104804342, LOC104804343, LOC104804357, LOC104804367, LOC104804368, LOC104804409, LOC104804435, LOC104804441, LOC104804453, LOC104804455, LOC104804458, LOC104804476, LOC104804504, LOC104804511, LOC104804513, LOC104804526, LOC104804531, LOC104804553,
LOC104804556, LOC104804557, LOC104804560, LOC104804576, LOC104804582, LOC104804583, LOC104804586, LOC104804598, LOC104804610, LOC104804618, LOC104804621, LOC104804627, LOC104804629, LOC104804639, LOC104804640, LOC104804649, LOC104804659, LOC104804660, LOC104804711, LOC104804712, LOC104804727, LOC104804731, LOC104804766, LOC104804784, LOC104804787,
LOC104804790, LOC104804807, LOC104804833, LOC104804835, LOC104804853, LOC104804859, LOC104804861, LOC104804865, LOC104804883, LOC104804914, LOC104804920, LOC104804933, LOC104804935, LOC104804944, LOC104804949, LOC104804954, LOC104804962, LOC104804963, LOC104804967, LOC104804975, LOC104804987, LOC104804988, LOC104804989, LOC104804994, LOC104804995,
LOC104805005, LOC104805007, LOC104805008, LOC104805035, LOC104805057, LOC104805063, LOC104805066, LOC104805073, LOC104805110, LOC104805111, LOC104805112, LOC104805126, LOC104805130, LOC104805134, LOC104805135, LOC104805140, LOC104805142, LOC104805147, LOC104805159, LOC104805184, LOC104805233, LOC104805253, LOC104805256, LOC104805267, LOC104805287,
LOC104805324, LOC104805326, LOC104805328, LOC104805329, LOC104805348, LOC104805364, LOC104805397, LOC104805452, LOC104805453, LOC104805455, LOC104805476, LOC104805500, LOC104805502, LOC104805519, LOC104805532, LOC104805538, LOC104805548, LOC104805557, LOC104805563, LOC104805564, LOC104805578, LOC104805579, LOC104805583, LOC104805592, LOC104805593,
LOC104805600, LOC104805619, LOC104805631, LOC104805653, LOC104805654, LOC104805660, LOC104805676, LOC104805679, LOC104805680, LOC104805710, LOC104805711, LOC104805714, LOC104805721, LOC104805726, LOC104805768, LOC104805792, LOC104805801, LOC104805806, LOC104805865, LOC104805873, LOC104805889, LOC104805893, LOC104805903, LOC104805907, LOC104805924,
LOC104805944, LOC104805946, LOC104805955, LOC104805971, LOC104805972, LOC104805975, LOC104805983, LOC104806002, LOC104806011, LOC104806013, LOC104806014, LOC104806020, LOC104806024, LOC104806031, LOC104806035, LOC104806050, LOC104806052, LOC104806055, LOC104806058, LOC104806066, LOC104806087, LOC104806088, LOC104806089, LOC104806097, LOC104806098,
LOC104806130, LOC104806134, LOC104806150, LOC104806159, LOC104806167, LOC104806168, LOC104806173, LOC104806178, LOC104806195, LOC104806201, LOC104806229, LOC104806233, LOC104806240, LOC104806245, LOC104806248, LOC104806275, LOC104806278, LOC104806332, LOC104806337, LOC104806344, LOC104806345, LOC104806371, LOC104806372, LOC104806376, LOC104806390,
LOC104806407, LOC104806409, LOC104806412, LOC104806435, LOC104806447, LOC104806452, LOC104806464, LOC104806478, LOC104806485, LOC104806490, LOC104806491, LOC104806497, LOC104806507, LOC104806519, LOC104806521, LOC104806530, LOC104806595, LOC104806604, LOC104806608, LOC104806620, LOC104806624, LOC104806655, LOC104806657, LOC104806659, LOC104806664,
LOC104806666, LOC104806699, LOC104806738, LOC104806747, LOC104806749, LOC104806750, LOC104806757, LOC104806765, LOC104806768, LOC104806771, LOC104806791, LOC104806793, LOC104806806, LOC104806812, LOC104806819, LOC104806829, LOC104806839, LOC104806843, LOC104806852, LOC104806854, LOC104806855, LOC104806870, LOC104806882, LOC104806883, LOC104806898,
LOC104806901, LOC104806905, LOC104806916, LOC104806934, LOC104806935, LOC104806936, LOC104806937, LOC104806938, LOC104806947, LOC104806974, LOC104806977, LOC104806987, LOC104806990, LOC104806997, LOC104807002, LOC104807027, LOC104807029, LOC104807036, LOC104807044, LOC104807045, LOC104807046, LOC104807080, LOC104807081, LOC104807088, LOC104807098,
LOC104807099, LOC104807106, LOC104807107, LOC104807109, LOC104807114, LOC104807127, LOC104807137, LOC104807144, LOC104807147, LOC104807162, LOC104807166, LOC104807175, LOC104807226, LOC104807233, LOC104807234, LOC104807245, LOC104807246, LOC104807248, LOC104807270, LOC104807271, LOC104807275, LOC104807289, LOC104807290, LOC104807359, LOC104807361,
LOC104807363, LOC104807382, LOC104807394, LOC104807401, LOC104807413, LOC104807432, LOC104807435, LOC104807441, LOC104807442, LOC104807459, LOC104807464, LOC104807474, LOC104807487, LOC104807490, LOC104807497, LOC104807510, LOC104807515, LOC104807520, LOC104807535, LOC104807540, LOC104807579, LOC104807581, LOC104807595, LOC104807657, LOC104807662,
LOC104807679, LOC104807680, LOC104807682, LOC104807722, LOC104807731, LOC104807740, LOC104807757, LOC104807777, LOC104807781, LOC104807794, LOC104807800, LOC104807801, LOC104807806, LOC104807819, LOC104807837, LOC104807838, LOC104807839, LOC104807843, LOC104807847, LOC104807851, LOC104807868, LOC104807872, LOC104807892, LOC104807904, LOC104807905,
LOC104807908, LOC104807972, LOC104807987, LOC104808004, LOC104808005, LOC104808029, LOC104808048, LOC104808049, LOC104808069, LOC104808074, LOC104808081, LOC104808095, LOC104808127, LOC104808150, LOC104808217, LOC104808222, LOC104808223, LOC104808225, LOC104808234, LOC104808255, LOC104808256, LOC104808272, LOC104808282, LOC104808285, LOC104808299,
LOC104808312, LOC104808314, LOC104808315, LOC104808321, LOC104808322, LOC104808334, LOC104808337, LOC104808338, LOC104808339, LOC104808340, LOC104808362, LOC104808366, LOC104808375, LOC104808378, LOC104808411, LOC104808420, LOC104808425, LOC104808433, LOC104808437, LOC104808439, LOC104808466, LOC104808471, LOC104808474, LOC104808481, LOC104808488,
LOC104808496, LOC104808512, LOC104808522, LOC104808523, LOC104808542, LOC104808543, LOC104808545, LOC104808560, LOC104808561, LOC104808563, LOC104808573, LOC104808585, LOC104808590, LOC104808603, LOC104808607, LOC104808673, LOC104808675, LOC104808676, LOC104808691, LOC104808699, LOC104808703, LOC104808716, LOC104808730, LOC104808752, LOC104808754,
LOC104808760, LOC104808763, LOC104808765, LOC104808773, LOC104808776, LOC104808792, LOC104808803, LOC104808814, LOC104808836, LOC104808839, LOC104808849, LOC104808854, LOC104808856, LOC104808857, LOC104808888, LOC104808899, LOC104808911, LOC104808917, LOC104808924, LOC104808925, LOC104808927, LOC104808929, LOC104808948, LOC104808952, LOC104808958,
LOC104808974, LOC104808982, LOC104808990, LOC104808993, LOC104808994, LOC104809006, LOC104809011, LOC104809012, LOC104809023, LOC104809028, LOC104809029, LOC104809048, LOC104809077, LOC104809095, LOC104809096, LOC104809117, LOC104809125, LOC104809129, LOC104809130, LOC104809132, LOC104809150, LOC104809156, LOC104809168, LOC104809180, LOC104809188,
LOC104809206, LOC104809208, LOC104809229, LOC104809236, LOC104809238, LOC104809239, LOC104809254, LOC104809255, LOC104809284, LOC104809302, LOC104809306, LOC104809312, LOC104809323, LOC104809330, LOC104809332, LOC104809335, LOC104809346, LOC104809347, LOC104809360, LOC104809386, LOC104809387, LOC104809392, LOC104809414, LOC104809415, LOC104809417,
LOC104809439, LOC104809444, LOC104809453, LOC104809472, LOC104809486, LOC104809491, LOC104809493, LOC104809495, LOC104809499, LOC104809541, LOC104809542, LOC104809569, LOC104809571, LOC104809576, LOC104809628, LOC104809664, LOC104809691, LOC104809728, LOC104809738, LOC104809760, LOC104809761, LOC104809769, LOC104809773, LOC104809779, LOC104809783,
LOC104809795, LOC104809801, LOC104809808, LOC104809818, LOC104809828, LOC104809841, LOC104809845, LOC104809847, LOC104809850, LOC104809858, LOC104809861, LOC104809879, LOC104809890, LOC104809897, LOC104809939, LOC104809952, LOC104809956, LOC104809986, LOC104809988, LOC104809994, LOC104809999, LOC104810034, LOC104810039, LOC104810040, LOC104810059,
LOC104810065, LOC104810068, LOC104810140, LOC104810150, LOC104810156, LOC104810161, LOC104810170, LOC104810181, LOC104810189, LOC104810196, LOC104810198, LOC104810207, LOC104810213, LOC104810226, LOC104810229, LOC104810267, LOC104810271, LOC104810272, LOC104810296, LOC104810297, LOC104810298, LOC104810303, LOC104810321, LOC104810322, LOC104810330,
LOC104810346, LOC104810358, LOC104810390, LOC104810401, LOC104810405, LOC104810420, LOC104810439, LOC104810481, LOC104810491, LOC104810495, LOC104810514, LOC104810526, LOC104810527, LOC104810542, LOC104810571, LOC104810580, LOC104810581, LOC104810586, LOC104810587, LOC104810588, LOC104810589, LOC104810593, LOC104810603, LOC104810606, LOC104810609,
LOC104810610, LOC104810635, LOC104810643, LOC104810646, LOC104810676, LOC104810698, LOC104810723, LOC104810732, LOC104810736, LOC104810738, LOC104810751, LOC104810753, LOC104810757, LOC104810778, LOC104810804, LOC104810806, LOC104810812, LOC104810821, LOC104810823, LOC104810826, LOC104810828, LOC104810829, LOC104810835, LOC104810882, LOC104810890,
LOC104810923, LOC104810930, LOC104810939, LOC104810973, LOC104810974, LOC104810982, LOC104811004, LOC104811013, LOC104811045, LOC104811073, LOC104811079, LOC104811089, LOC104811090, LOC104811098, LOC104811102, LOC104811109, LOC104811113, LOC104811117, LOC104811134, LOC104811148, LOC104811155, LOC104811163, LOC104811194, LOC104811203, LOC104811211,
LOC104811222, LOC104811230, LOC104811248, LOC104811278, LOC104811309, LOC104811311, LOC104811314, LOC104811315, LOC104811322, LOC104811326, LOC104811344, LOC104811362, LOC104811369, LOC104811413, LOC104811431, LOC104811449, LOC104811474, LOC104811499, LOC104811506, LOC104811513, LOC104811517, LOC104811540, LOC104811569, LOC104811571, LOC104811597,
LOC104811599, LOC104811600, LOC104811602, LOC104811623, LOC104811624, LOC104811628, LOC104811635, LOC104811641, LOC104811676, LOC104811677, LOC104811680, LOC104811692, LOC104811714, LOC104811730, LOC104811734, LOC104811737, LOC104811741, LOC104811754, LOC104811760, LOC104811789, LOC104811797, LOC104811799, LOC104811802, LOC104811808, LOC104811812,
LOC104811825, LOC104811875, LOC104811884, LOC104811885, LOC104811886, LOC104811887, LOC104811891, LOC104811908, LOC104811912, LOC104811916, LOC104811920, LOC104811960, LOC104811961, LOC104811968, LOC104811969, LOC104812006, LOC104812008, LOC104812013, LOC104812032, LOC104812043, LOC104812070, LOC104812105, LOC104812110, LOC104812111, LOC104812128,
LOC104812132, LOC104812142, LOC104812143, LOC104812146, LOC104812168, LOC104812169, LOC104812172, LOC104812182, LOC104812206, LOC104812241, LOC104812266, LOC104812269, LOC104812277, LOC104812293, LOC104812303, LOC104812342, LOC104812344, LOC104812357, LOC104812358, LOC104812386, LOC104812397, LOC104812400, LOC104812403, LOC104812410, LOC104812413,
LOC104812431, LOC104812440, LOC104812443, LOC104812444, LOC104812445, LOC104812471, LOC104812472, LOC104812494, LOC104812495, LOC104812499, LOC104812517, LOC104812519, LOC104812528, LOC104812535, LOC104812547, LOC104812551, LOC104812562, LOC104812580, LOC104812592, LOC104812613, LOC104812617, LOC104812645, LOC104812704, LOC104812709, LOC104812710,
LOC104812722, LOC104812726, LOC104812727, LOC104812728, LOC104812780, LOC104812790, LOC104812791, LOC104812798, LOC104812824, LOC104812825, LOC104812836, LOC104812851, LOC104812855, LOC104812866, LOC104812871, LOC104812872, LOC104812875, LOC104812881, LOC104812896, LOC104812904, LOC104812912, LOC104812931, LOC104812942, LOC104812947, LOC104812949,
LOC104812953, LOC104812954, LOC104812979, LOC104812999, LOC104813000, LOC104813014, LOC104813015, LOC104813019, LOC104813023, LOC104813028, LOC104813041, LOC104813047, LOC104813048, LOC104813054, LOC104813057, LOC104813070, LOC104813077, LOC104813088, LOC104813097, LOC104813108, LOC104813121, LOC104813156, LOC104813158, LOC104813168, LOC104813193

Regulon: LOC104822427 targets
Product: ethylene-responsive transcription factor LEP
